CELF6: predicted functional interactions
Reactome functional interaction network. Organism: Homo sapiens.

CELF6 has a predicted functional interaction (classifier score) with RBM23 (0.89).